A KEGG organism pathway
Organism: Strix uralensis (Ural owl) (Eukaryotes > Animals > Birds > Strigiformes)
Projected from a reference pathway through KEGG orthologs, so not all of it need apply to this organism.
Only part of this genome's gene assignments is listed here.

Reactions
* UDP-alpha-D-galactose + Procollagen 5-hydroxy-L-lysine <=> UDP + 5-(D-Galactosyloxy)-L-lysine-procollagen (R03380, EC 2.4.1.50). Catalysed by collagen beta-1,O-galactosyltransferase: COLGALT1 (141937176), COLGALT2 (141946759).
* UDP-D-galactose + Tn antigen <=> UDP + Thomsen-Friedenreich antigen (R05908, EC 2.4.1.122). Catalysed by glycoprotein-N-acetylgalactosamine 3-beta-galactosyltransferase: C1GALT1 (141941331).
* Dolichyl phosphate D-mannose + [Protein]-L-serine <=> Dolichyl phosphate + G13027 (R07620, EC 2.4.1.109). Catalysed by dolichyl-phosphate-mannose-protein mannosyltransferase: POMT2 (141943356), POMT1 (141953180).
* GDP-L-fucose + [Protein]-L-serine <=> GDP + G13052 (R09295, EC 2.4.1.221). Catalysed by peptide-O-fucosyltransferase: POFUT1 (141951521).
* UDP-N-acetyl-D-glucosamine + G13052 <=> UDP + G13053 (R09296, EC 2.4.1.222). Catalysed by fringe: MFNG (141944533), LFNG (141950841), RFNG (141952352).
* CMP-N-acetylneuraminate + G13054 <=> CMP + G05914 (R09297, EC 2.4.3.6). Catalysed by N-acetyllactosaminide alpha-2,3-sialyltransferase (sialyltransferase 6): ST3GAL3 (141946459).
* CMP-N-acetylneuraminate + G13054 <=> CMP + G10982 (R09298, EC 2.4.3.1). Catalysed by beta-galactoside alpha-2,6-sialyltransferase (sialyltransferase 2): ST6GAL2 (141939429).
* UDP-D-galactose + G13053 <=> UDP + G13054 (R09299, EC 2.4.1.-). Catalysed by beta-1,4-galactosyltransferase 1: B4GALT1 (141938200); beta-1,4-galactosyltransferase 2: B4GALT2 (141946453); beta-1,4-galactosyltransferase 3: 141936273, B4GALT3 (141936487).
* UDP-N-acetyl-D-glucosamine + [Protein]-L-serine <=> UDP + G12573 (R09304, EC 2.4.1.255). Catalysed by protein O-GlcNAc transferase: OGT (141949193); EGF domain-specific O-GlcNAc transferase: EOGT (141947713).
* UDP-D-glucose + [Protein]-L-serine <=> UDP + G13051 (R09315, EC 2.4.1.376). Catalysed by EGF-domain serine glucosyl/xylosyltransferase: POGLUT1 (141938591).
* UDP-D-glucose + G13052 <=> UDP + G10981 (R09316, EC 2.4.1.-). Catalysed by UDP-glucose:O-linked fucose beta-1,3-glucosyltransferase: B3GLCT (141939679).
* UDP-D-xylose + G03532 <=> UDP + G10913 (R12637, EC 2.4.2.62). Catalysed by xylosyl alpha-1,3-xylosyltransferase: XXYLT1 (141946995).

The pathway described above: Other types of O-glycan biosynthesis - Strix uralensis (Ural owl)
KEGG pathway sura00514
Class: Metabolism > Glycan biosynthesis and metabolism

O-linked glycosylation is the attachment of monosaccharides to the hydroxyl groups of amino acids, mostly serine and threonine, and is found in eukaryotes, archaea and bacteria. O-glycans exhibit diverse types of modifications where the innermost monosaccharide is N-acetylgalactosamine (map00512), mannose in mammals (map00515), and others (this map) including N-acetylglucosamine, fucose, glucose, galactose, mannose in yeast and arabinose in plants.
